MapMan bin: Cell wall organisation > pectin > modification and degradation > pectin acetylation > pectin acetylesterase (PAE)
Species: Chenopodium quinoa
Database: MapMan bin assignment (MapMan store resource 546)
Identifier: 21.3.5.4.3
Parent bin: Cell wall organisation > pectin > modification and degradation > pectin acetylation

Genes assigned to this bin (17):
- aur62002521-ra
- aur62021160-ra
- aur62015964-ra
- aur62021170-ra
- aur62038714-ra
- aur62000491-ra
- aur62041027-ra
- aur62023673-ra
- aur62041569-ra
- aur62043271-ra
- aur62044429-ra
- aur62044213-ra
- aur62044210-ra
- aur62006835-ra
- aur62007445-ra
- aur62015953-ra
- aur62027291-ra
